Lysine metabolism in Xylophilus ampelinus CCH5 B3
Subsystem of EMBL GEMs Xylophilus ampelinus CCH5 B3, a genome-scale metabolic model of Xylophilus ampelinus CCH5 B3. It holds 16 reactions and 6 genes.
The model file names no subsystems; reactions are grouped by the subsystem or pathway that their identifiers have in BiGG, VMH, KEGG or MetaCyc, so a group may be only a fragment of its pathway.

1. Lysine oxygenase, EC 1.13.12.2
   L-Lysine + O2 => CO2 + H+ + H2O + 5-Aminopentanamide  (cytosol)

2. APENTAMAH, EC 3.5.1.30
   H2O + 5-Aminopentanamide => 5-Aminopentanoate + Ammonia  (cytosol)

3. 5-aminopentanoate:2-oxoglutarate aminotransferase, EC 2.6.1.48
   2-Oxoglutarate + 5-Aminopentanoate <=> L-Glutamate + 5-Oxopentanoate  (cytosol)
   Genes: WP_066121458.1

4. 2 aminoadipate transaminase, EC 2.6.1.39
   L-Glutamate + 2 Oxoadipate <=> 2-Oxoglutarate + L 2 Aminoadipate  (cytosol)

5. D Lysine2 oxoglutarate aminotransferase
   2-Oxoglutarate + D-Lysine <=> D-Glutamate + 6-Amino-2-oxohexanoate  (cytosol)

6. PPD2CSPp spontaneous cyclization reaction
   6-Amino-2-oxohexanoate <=> H2O + Delta1-Piperideine-2-carboxylate  (cytosol)

7. L PipecolateNADP 2 oxidoreductase, EC 1.5.1.21
   H+ + NADPH + Delta1-Piperideine-2-carboxylate => NADP+ + L-Pipecolate  (cytosol)
   Genes: WP_066120544.1

8. L Pipecolateoxygen 1 6 oxidoreductase, EC 1.5.3.7
   O2 + L-Pipecolate => H+ + Hydrogen peroxide + 2,3,4,5-Tetrahydropyridine-2-carboxylate  (cytosol)

9. AAPSAS, EC 1.2.1.31, 1.4.1.18
   H+ + H2O + 2,3,4,5-Tetrahydropyridine-2-carboxylate <=> L 2 Aminoadipate 6 semialdehyde  (cytosol)

10. L-aminoadipate-semialdehyde dehydrogenase (NADH), EC 1.2.1.31
   H2O + NAD+ + L 2 Aminoadipate 6 semialdehyde => 2 H+ + NADH + L 2 Aminoadipate  (cytosol)

11. Glutarate-semialdehyde:NAD+ oxidoreductase, EC 1.2.1.20
   H2O + NAD+ + 5-Oxopentanoate => 2 H+ + NADH + Glutarate  (cytosol)
   Genes: WP_066120297.1

12. Glutaryl-CoA synthetase, EC 6.2.1.6
   ATP + CoA + Glutarate => ADP + Phosphate + Glutaryl-CoA  (cytosol)

13. Glutaryl-CoA dehydrogenase (citosol), EC 1.3.99.7
   FAD + H+ + Glutaryl-CoA => Crotonoyl-CoA + CO2 + FADH2  (cytosol)
   Genes: WP_066121938.1

14. Lysine racemase, EC 5.1.1.9
   L-Lysine <=> D-Lysine  (cytosol)

15. 2 Oxoadipatelipoamde 2 oxidoreductase decarboxylating and acceptor succinylating, EC 1.2.4.2
   H+ + 2 Oxoadipate + Lipoamide => CO2 + S-Glutaryldihydrolipoamide  (cytosol)
   Genes: WP_066121474.1

16. Glutaryl CoAdihydrolipoamide S succinyltransferase, EC 2.3.1.61
   CoA + S-Glutaryldihydrolipoamide => Dihydrolipoamide + Glutaryl-CoA  (cytosol)
   Genes: WP_066121472.1